Thiamine biosynthesis in Pigmentibacter JX0631

Genome GCF_029873255.1 (Bdellovibrionota); 7 of 11 orthologous groups present.

- ThiC, 4-amino-2-methyl-5-hydroxymethylpyrimidine (HMP) synthase ThiC (COG0422; EC 4.1.99.17): QEJ31_RS00785 (WP_280591871.1, 551 aa)
  5-amino-1-(5-phospho-beta-D-ribosyl)imidazole + S-adenosyl-L-methionine = 4-amino-2-methyl-5-(phosphooxymethyl)pyrimidine + CO + 5'-deoxyadenosine + formate + L-methionine + 3 H(+)
- ThiD, Hydroxymethylpyrimidine/phosphomethylpyrimidine kinase (COG0351; EC 2.7.1.49;EC 2.7.4.7): QEJ31_RS00780 (WP_280591868.1, 274 aa)
  4-amino-5-hydroxymethyl-2-methylpyrimidine + ATP = 4-amino-2-methyl-5-(phosphooxymethyl)pyrimidine + ADP + H(+); 4-amino-2-methyl-5-(phosphooxymethyl)pyrimidine + ATP = 4-amino-2-methyl-5-(diphosphooxymethyl)pyrimidine + ADP
- ThiS, Sulfur carrier protein ThiS (COG2104): QEJ31_RS00795 (WP_280591874.1, 70 aa)
- ThiE, Thiamine monophosphate synthase (COG0352; EC 2.5.1.3): QEJ31_RS00805 (WP_280591876.1, 207 aa)
  (1) 2-[(2R,5Z)-2-carboxy-4-methylthiazol-5(2H)-ylidene]ethyl phosphate + 4-amino-2-methyl-5-(diphosphooxymethyl)pyrimidine + 2 H(+) = thiamine phosphate + CO2 + diphosphate. (2) 2-(2-carboxy-4-methylthiazol-5-yl)ethyl phosphate + 4-amino-2-methyl-5-(diphosphooxymethyl)pyrimidine + 2 H(+) = thiamine phosphate + CO2 + diphosphate. (3) 4-methyl-5-(2-phosphooxyethyl)-thiazole + 4-amino-2-methyl-5-(diphosphooxymethyl)pyrimidine + H(+) = thiamine phosphate + diphosphate
- ThiG, Thiazole synthase ThiGH, ThiG subunit (COG2022; EC 2.8.1.10): QEJ31_RS00800 (WP_280591875.1, 258 aa)
  [ThiS sulfur-carrier protein]-C-terminal-Gly-aminoethanethioate + 2-iminoacetate + 1-deoxy-D-xylulose 5-phosphate = [ThiS sulfur-carrier protein]-C-terminal Gly-Gly + 2-[(2R,5Z)-2-carboxy-4-methylthiazol-5(2H)-ylidene]ethyl phosphate + 2 H2O + H(+)
- ThiL, Thiamine monophosphate kinase (COG0611; EC 2.7.4.16): QEJ31_RS03185 (WP_280592351.1, 358 aa)
  thiamine phosphate + ATP = thiamine diphosphate + ADP
- ThiN, Thiamine pyrophosphokinase (COG1564; EC 2.7.6.2): QEJ31_RS11505 (WP_280590272.1, 238 aa)
  thiamine + ATP = thiamine diphosphate + AMP + H(+)
Not found in this genome: ThiI (COG0301), ThiH (COG1060), ThiM (COG2145), ThiR (COG1992)
